One subsystem of KBase model GCF_000006175.1, a genome-scale metabolic model of Methanococcus voltae A3: 18 reactions and 1 gene.
The model file names no subsystems; reactions are grouped by the subsystem or pathway that their identifiers have in BiGG, VMH, KEGG or MetaCyc, so a group may be only a fragment of its pathway.

reaction | equation | compartment | EC | gene rule | PMID
(R)-3-Hydroxytetradecanoly-[acyl-carrier-protein]:UDP-N-acetyl-glucosamine 3-O-(3-hydroxytetradecanoyl)transferase | UDP-N-acetylglucosamine + H+ + HMA => UDP-3-O-(beta-hydroxymyristoyl)-N-acetylglucosamine + ACP | cytosol | 2.3.1.129 | MVOL_RS01255 | -
UDP-3-O-[(3R)-3-hydroxymyristoyl]-N-acetylglucosamine amidohydrolase | H2O + UDP-3-O-(beta-hydroxymyristoyl)-N-acetylglucosamine => Acetate + UDP-3-O-(beta-hydroxymyristoyl)-D-glucosamine | cytosol | 3.5.1.108 | - | -
(3R)-3-hydroxymyristoyl-[acyl-carrier protein]:UDP-3-O-[(3R)-3-hydroxymyristoyl]-alpha-D-glucosamine N-acetyltransferase | UDP-3-O-(beta-hydroxymyristoyl)-D-glucosamine + HMA => UDP-2,3-bis(3-hydroxytetradecanoyl)glucosamine + ACP | cytosol | 2.3.1.191 | - | -
UDP-2,3-bis(3-hydroxytetradecanoyl)glucosamine:2,3-bis-(3-hydroxytetradecanoyl)-alpha-D-glucosaminyl-1-phosphate 2,3-bis(3-hydroxytetradecanoyl)-glucosaminyltransferase | UDP-2,3-bis(3-hydroxytetradecanoyl)glucosamine + Lipid X => UDP + Lipid A disaccharide | cytosol | 2.4.1.182 | - | -
ATP:2,3,2',3'-tetrakis(3-hydroxytetradecanoyl)-D-glucosaminyl-beta-D-1,6-glucosaminyl-alpha-phosphate 4-O'-phosphotransferase | ATP + Lipid A disaccharide => ADP + H+ + Lipid IV(A) | cytosol | 2.7.1.130 | - | -
CMP-3-deoxy-D-manno-oct-2-ulosonate:lipid IVA 3-deoxy-D-manno-oct-2-ulosonate transferase | CMP-KDO + Lipid IV(A) => CMP + H+ + KDO-lipid IV(A) | cytosol | 2.4.99.12 | - | -
CMP-3-deoxy-D-manno-oct-2-ulosonate:(KDO)-lipid IVA 3-deoxy-D-manno-oct-2-ulosonate transferase | CMP-KDO + KDO-lipid IV(A) => CMP + H+ + kdo2-lipid iva | cytosol | 2.4.99.13 | - | -
Endotoxin Synthesis (lauroyl transferase) | kdo2-lipid iva + Dodecanoyl-ACP => Lauroyl-KDO2-lipid IV(A) + ACP | cytosol | 2.3.1.-, 2.3.1.241 | - | -
Endotoxin Synthesis (myristoyl transferase) | Lauroyl-KDO2-lipid IV(A) + Myristoyl-ACP => kdo2-lipid a + ACP | cytosol | 2.3.1.- | - | -
UDP-2,3-bis[(3R)-3-hydroxymyristoyl]-alpha-D-glucosamine 2,3-bis[(3R)-3-hydroxymyristoyl]-beta-D-glucosaminyl 1-phosphate phosphohydrolase | H2O + UDP-2,3-bis(3-hydroxytetradecanoyl)glucosamine => 2 H+ + UMP + Lipid X | cytosol | 3.6.1.54 | - | -
phosphoenolpyruvate:D-arabinose-5-phosphate C-(1-carboxyvinyl)transferase (phosphate-hydrolysing, 2-carboxy-2-oxoethyl-forming) | H2O + Phosphoenolpyruvate + D-Arabinose5-phosphate => Phosphate + 3-Deoxy-D-manno-octulosonate8-phosphate | cytosol | 2.5.1.55, 4.1.2.16 | - | -
3-Deoxy-D-manno-octulosonate-8-phosphate 8-phosphohydrolase | H2O + 3-Deoxy-D-manno-octulosonate8-phosphate => Phosphate + KDO | cytosol | 3.1.3.45 | - | -
CTP:3-deoxy-D-manno-octulosonate cytidylyltransferase | CTP + KDO => PPi + H+ + CMP-KDO | cytosol | 2.7.7.38 | - | -
D-glycero-beta-D-manno-heptose-7-phosphate aldose-ketose-isomerase | Sedoheptulose7-phosphate => D-Glycero-D-manno-heptose7-phosphate | cytosol | 5.3.1.28 | - | -
ATP:D-glycero-beta-D-manno-heptose 7-phosphate 1-phosphotransferase | ATP + D-Glycero-D-manno-heptose7-phosphate => ADP + H+ + D-Glycero-D-manno-heptose1-7-bisphosphate | cytosol | 2.7.1.167 | - | -
D-glycero-beta-D-manno-heptose 1,7-bisphosphate 7-phosphohydrolase | H2O + D-Glycero-D-manno-heptose1-7-bisphosphate => Phosphate + D-Glycero-D-manno-heptose1-phosphate | cytosol | 3.1.3.82 | - | -
ATP:D-glycero-beta-D-manno-heptose 1-phosphate adenylyltransferase | ATP + D-Glycero-D-manno-heptose1-phosphate => PPi + ADP-D-glycero-D-manno-heptose | cytosol | 2.7.7.70 | - | -
ADP-D-glycero-D-manno-heptose 6-epimerase | ADP-D-glycero-D-manno-heptose => ADP-L-glycero-D-manno-heptose | cytosol | 5.1.3.20 | - | -

Subsystem: Lipopolysaccharide biosynthesis